Protoporphyrin-IX biosynthesis in Gordonia alkanivorans CGMCC 6845

Class: Porphyrin-containing compound metabolism. Proteins placed by automatic annotation (unreviewed entries).

Sub-pathway: 5-aminolevulinate from L-glutamyl-tRNA(Glu)
Step 1 of 2: glutamyl-tRNA reductase (EC 1.2.1.70). Genes: hemA (V525_15665, W9DGZ3)
  (S)-4-amino-5-oxopentanoate + tRNA(Glu) + NADP(+) = L-glutamyl-tRNA(Glu) + NADPH + H(+) [RHEA:12344]
Step 2 of 2: glutamate-1-semialdehyde 2,1-aminomutase (EC 5.4.3.8). Genes: hemL (V525_22490, W9DF11)
  (S)-4-amino-5-oxopentanoate = 5-aminolevulinate [RHEA:14265]

Sub-pathway: coproporphyrinogen-III from 5-aminolevulinate
Step 1 of 4: porphobilinogen synthase (EC 4.2.1.24). Genes: V525_15650 (W9D8Q8)
  2 5-aminolevulinate = porphobilinogen + 2 H2O + H(+) [RHEA:24064]
Step 4 of 4: uroporphyrinogen decarboxylase (EC 4.1.1.37). Genes: hemE (V525_12585, W9DD45)
  uroporphyrinogen III + 4 H(+) = coproporphyrinogen III + 4 CO2 [RHEA:19865]
